Target: Abcb1a
Organism: Mus musculus (translated from human by orthology)
Identifier: P21447
Protein name: ATP-dependent translocase ABCB1

Regulation collected from pathway and interaction resources:
1. Pim1 (Serine/threonine-protein kinase pim-1) activates Abcb1a [SIGNOR, Sparser; PMID 24333728, 32195185]
2. Prkaca (cAMP-dependent protein kinase catalytic subunit alpha) acts on Abcb1a [HPRD, PhosphoSite, iPTMnet, phosphoELM; PMID 7909431, 94220047]
3. Prkca acts on Abcb1a [HPRD, NetworKIN, PhosphoSite, iPTMnet, phosphoELM; PMID 17570479, 7909431]
4. Fbxo21 (F-box only protein 21) inhibits Abcb1a [SIGNOR; PMID 26299618]
5. Foxo1 (Forkhead box protein O1) activates Abcb1a [SPIKE; PMID 18390843]
6. Foxo3 (Forkhead box protein O3) activates Abcb1a [SPIKE; PMID 18347152]
7. Ppp5c (Serine/threonine-protein phosphatase 5) inhibits Abcb1a [SIGNOR; PMID 24333728]
8. Tp53 (Cellular tumor antigen p53) inhibits (majority of sources) or activates Abcb1a [SPIKE, Wang; PMID 10783169]
9. Signalling regulators without a cited paper, each activates Abcb1a: Akr1b1, Arnt, Casp3, Hif1a, Il6, Mycn, Polr1h, Sp1, Sri, Tnf, Ugcg, Vdr [Wang]
10. Signalling regulators without a cited paper, each inhibits Abcb1a: Dhx9, Dkk3, Egr1 [Wang]
11. Signalling regulators without a cited paper, each acts on Abcb1a: Prkcb, Prkcd, Prkce, Prkcg, Prkx [HPRD, PhosphoSite, phosphoELM]
12. Tp53 (Cellular tumor antigen p53) represses transcription of Abcb1a [ExTRI, NTNU.Curated, RegNetwork, SIGNOR, TFactS, TRED, TRRUST, DoRothEA confidence A; PMID 10029407, 10745175, 11096091, 11172607, 11350951, 11483599, 11920581, 1346476, 17952118, 18234965, 19714248, 7949467, 8502478, 8554604, 8679460, 8898977, 9112432, 9988237]
13. Ybx1 (Y-box-binding protein 1) activates (majority of sources) or inhibits Abcb1a [ExTRI, NTNU.Curated, PAZAR, SIGNOR, TRRUST, DoRothEA confidence D; PMID 10411657, 10597187, 10644769, 15569157, 16361573, 17072343, 18234965, 20099200, 20856196, 20929136, 21300134, 7908518, 8797596, 9748149, 20079629]
14. Nr1i2 (Nuclear receptor subfamily 1 group I member 2) induces transcription of Abcb1a [ExTRI, GEREDB, SIGNOR, TRRUST, DoRothEA confidence D; PMID 11329060, 16013442, 16847427, 17003290, 17011724, 17526937, 18540626, 20041327, 20558333, 20624464, 20719396, 20921307, 22363234, 23878263]
15. Sp1 induces transcription of Abcb1a [DoRothEA-A, ExTRI, HTRI, HTRIdb, RegNetwork, SIGNOR, TFactS, TRED, TRRUST, DoRothEA confidence A; PMID 10411657, 10644769, 10860921, 17363581, 18234965, 23133566, 7565762, 7621073, 8103518, 9458366]
16. Jun (Transcription factor Jun) inhibits (majority of sources) or activates Abcb1a [ExTRI, GEREDB, RegNetwork, SIGNOR, TRED, TRRUST, DoRothEA confidence A; PMID 10369069, 12907627, 14612525, 17283040, 17452336, 18213731, 23678002]
17. Egr1 (Early growth response protein 1) induces transcription of Abcb1a [ExTRI, PAZAR, RegNetwork, SIGNOR, TFactS, TRED, TRRUST, DoRothEA confidence A; PMID 10392899, 10860921, 11488907, 11734301, 23478574, 7565762]
18. Rela (Transcription factor p65) induces transcription of Abcb1a [ExTRI, HOCOMOCO, TFactS, TRRUST, DoRothEA confidence A; PMID 10026303, 12527911, 18234965, 19763573, 21054339, 22927901]
19. Hif1a (Hypoxia-inducible factor 1-alpha) activates (majority of sources) or inhibits Abcb1a [ExTRI, RegNetwork, SIGNOR, TFactS, TFe, TRED, TRRUST, DoRothEA confidence A; PMID 12067980, 17433259, 17452336, 19128456, 20099200]
20. Nfya (Nuclear transcription factor Y subunit alpha) induces transcription of Abcb1a [DoRothEA-A, ExTRI, PAZAR, TRRUST, DoRothEA confidence A; PMID 16223781, 18234965, 22154511, 7961962, 9187262]
21. Cebpb (CCAAT/enhancer-binding protein beta) induces transcription of Abcb1a [ExTRI, IntAct, RegNetwork, SIGNOR, TFactS, TRED, TRRUST, DoRothEA confidence A; PMID 15044620, 7961962, 9040943, 9712708]
22. Ets1 (Protein C-ets-1) induces transcription of Abcb1a [ExTRI, GEREDB, NTNU.Curated, RegNetwork, SIGNOR, TRED, TRRUST, DoRothEA confidence A; PMID 11483599, 20392592, 22206665, 9584201]
23. Foxo1 (Forkhead box protein O1) induces transcription of Abcb1a [ExTRI, GEREDB, NTNU.Curated, Pavlidis2021, TFactS, TFe, DoRothEA confidence A; PMID 18301748, 18390843, 20713551, 23763570]
24. Tcf7l2 induces transcription of Abcb1a [NTNU.Curated, Pavlidis2021, TFactS, TRRUST, DoRothEA confidence A; PMID 10987283, 12154096, 15592430, 20459685]
25. Ctnnb1 (Catenin beta-1) induces transcription of Abcb1a [TFactS; PMID 10987283, 12154096, 15592430]
26. Nfkb1 (Nuclear factor NF-kappa-B p105 subunit) activates (majority of sources) or inhibits Abcb1a [RegNetwork, TFactS, TRED, TRRUST, DoRothEA confidence A; PMID 12527911, 18234965, 19763573]
27. Wt1 induces transcription of Abcb1a [ExTRI, RegNetwork, TRED, TRRUST, DoRothEA confidence A; PMID 10392899, 10860921, 11734301]
28. Creb1 (Cyclic AMP-responsive element-binding protein 1) induces transcription of Abcb1a [ExTRI, NTNU.Curated; PMID 21054339, 23466342]
29. Foxa2 (Hepatocyte nuclear factor 3-beta) induces transcription of Abcb1a [ExTRI, Pavlidis2021; PMID 19934400, 25667220]
30. Hdac1 (Histone deacetylase 1) represses transcription of Abcb1a [SIGNOR, TRRUST; PMID 19435809, 20037778]
31. Hsf1 (Heat shock factor protein 1) induces transcription of Abcb1a [ExTRI, TRRUST, DoRothEA confidence D; PMID 10816597, 16382149]
32. Mycn (N-myc proto-oncogene protein) activates (majority of sources) or inhibits Abcb1a [ExTRI, GEREDB, NTNU.Curated, SIGNOR, TRRUST, DoRothEA confidence D; PMID 12819037, 7923112]
33. Nr1h4 (Bile acid receptor) induces transcription of Abcb1a [ExTRI, NTNU.Curated; PMID 14527955, 24007921]
34. Rxra (Retinoic acid receptor RXR-alpha) induces transcription of Abcb1a [ExTRI, NTNU.Curated; PMID 14527955, 24007921]
35. Cdx2 (Homeobox protein CDX-2) induces transcription of Abcb1a [ExTRI, GEREDB, KEGG, NTNU.Curated, TRRUST, DoRothEA confidence A; PMID 20699370]
36. E2f1 (Transcription factor E2F1) induces transcription of Abcb1a [ExTRI, NTNU.Curated, SIGNOR, TRRUST, DoRothEA confidence D; PMID 23542036]
37. E2f4 (Transcription factor E2F4) regulates transcription of Abcb1a [HTRIdb; PMID 17531812]
38. Eapp (E2F-associated phosphoprotein) induces transcription of Abcb1a [TRRUST; PMID 23542036]
39. Ep300 (Histone acetyltransferase p300) induces transcription of Abcb1a [TRRUST; PMID 22154511]
40. Etv4 induces transcription of Abcb1a [ExTRI, NTNU.Curated; PMID 20980337]
41. Etv6 (Transcription factor ETV6) represses transcription of Abcb1a [ExTRI, NTNU.Curated; PMID 15235109]
42. Foxo3 (Forkhead box protein O3) induces transcription of Abcb1a [ExTRI, GEREDB, JASPAR, TFe, DoRothEA confidence A; PMID 18347152]
43. Gli1 (Transcription activator GLI1) induces transcription of Abcb1a [ExTRI, NTNU.Curated; PMID 23423781]
44. Hipk2 (Homeodomain-interacting protein kinase 2) represses transcription of Abcb1a [TRRUST; PMID 20646448]
45. Mbd1 induces transcription of Abcb1a [ExTRI, TRRUST, DoRothEA confidence D; PMID 17667922]
46. Mecp2 (Methyl-CpG-binding protein 2) represses transcription of Abcb1a [SIGNOR, TRRUST, DoRothEA confidence D; PMID 11865062]
47. Nfyb (Nuclear transcription factor Y subunit beta) induces transcription of Abcb1a [TRRUST, DoRothEA confidence D; PMID 18234965]
48. Nfyc (Nuclear transcription factor Y subunit gamma) induces transcription of Abcb1a [TRRUST, DoRothEA confidence D; PMID 18234965]
49. Pgr (Progesterone receptor) induces transcription of Abcb1a [ExTRI, NTNU.Curated; PMID 17131043]
50. Pitx2 (Pituitary homeobox 2) induces transcription of Abcb1a [ExTRI, TRRUST, DoRothEA confidence D; PMID 23354914]
51. Polr1h (DNA-directed RNA polymerase I subunit RPA12) induces transcription of Abcb1a [TRRUST; PMID 16373708]
52. Ppara (Peroxisome proliferator-activated receptor alpha) induces transcription of Abcb1a [ExTRI, NTNU.Curated; PMID 24122873]
53. Relb (Transcription factor RelB) induces transcription of Abcb1a [HOCOMOCO, TFactS, DoRothEA confidence A; PMID 12527911]
54. Runx2 (Runt-related transcription factor 2) induces transcription of Abcb1a [ExTRI, NTNU.Curated; PMID 20197312]
55. Runx3 represses transcription of Abcb1a [ExTRI, NTNU.Curated; PMID 15756676]
56. Sirt1 (NAD-dependent protein deacetylase sirtuin-1) induces transcription of Abcb1a [SIGNOR, TRRUST; PMID 20713551]
57. Tcf4 induces transcription of Abcb1a [ARACNe-GTEx, ReMap, SIGNOR, TRRUST, DoRothEA confidence A; PMID 20459685]
58. Uhrf1 (E3 ubiquitin-protein ligase UHRF1) represses transcription of Abcb1a [TRRUST; PMID 20037778]
59. Transcription factors without a cited paper, each regulates transcription of Abcb1a: Cebpa [PAZAR, RegNetwork, TRED, DoRothEA confidence A]
60. Phosphorylation at Ser657 by Prkca [HPRD, KEA, PhosphoSite, phosphoELM; PMID 17570479]; Prkcb [HPRD, PhosphoSite, phosphoELM]; Prkcg [HPRD, PhosphoSite, phosphoELM]; Prkcd [HPRD, PhosphoSite, phosphoELM]; Prkce [HPRD, PhosphoSite, phosphoELM]
61. Dephosphorylation at Ser663 by Ppp5c [SIGNOR; PMID 24333728]
62. Phosphorylation at Ser663 by Prkca [HPRD, KEA, PhosphoSite, phosphoELM; PMID 17570479]; Prkaca [HPRD, PhosphoSite, phosphoELM]; Prkcb [HPRD, PhosphoSite, phosphoELM]; Prkcg [HPRD, PhosphoSite, phosphoELM]; Prkcd [HPRD, PhosphoSite, phosphoELM]; Prkce [HPRD, PhosphoSite, phosphoELM]; Prkx [HPRD, PhosphoSite, phosphoELM]
63. Dephosphorylation at Ser667 by Ppp5c [SIGNOR; PMID 24333728]
64. Phosphorylation at Ser667 by Prkca [HPRD, KEA, PhosphoSite, phosphoELM; PMID 17570479]; Prkaca [HPRD, PhosphoSite, phosphoELM]; Prkcb [HPRD, PhosphoSite, phosphoELM]; Prkcg [HPRD, PhosphoSite, phosphoELM]; Prkcd [HPRD, PhosphoSite, phosphoELM]; Prkce [HPRD, PhosphoSite, phosphoELM]
65. Binding partners, no direction known: Cav1 [HPRD, SPIKE; PMID 15498565]; Rnf2 [HPRD, Lit-BM-17, SPIKE; PMID 17088979, 17145710]